EMBL GEMs Monashia flava MUSC 78: Riboflavin metabolism
Organism: Monashia flava MUSC 78
3 reactions and 3 genes.
The model file names no subsystems; reactions are grouped by the subsystem or pathway that their identifiers have in BiGG, VMH, KEGG or MetaCyc, so a group may be only a fragment of its pathway.

1. ACP1 FMN (ACP1_FMN), EC 3.1.3.2
   FMN + H2O -> Phosphate + Riboflavin  (cytosol)
   Genes: WP_083707518.1

2. GTP cyclohydrolase II (GTPCII)
   GTP + 3 H2O -> Formate + 2 H+ + Diphosphate + 2 5 Diamino 6 hydroxy 4 5 phosphoribosylamino pyrimidine  (cytosol)
   Genes: WP_083707504.1

3. Diaminohydroxyphosphoribosylaminopyrimidine deaminase (DHPPDA)
   H+ + H2O + 2 5 Diamino 6 hydroxy 4 5 phosphoribosylamino pyrimidine -> 5-Amino-6-(5'-phosphoribosylamino)uracil + Ammonium  (cytosol)
   Genes: WP_076263905.1